One subsystem of Gut microbiome atlas model msp_1821, a genome-scale metabolic model of unclassified Bacteroides (metagenomic species pangenome msp_1821): 11 reactions.
The model file names no subsystems; reactions are grouped by the subsystem or pathway that their identifiers have in BiGG, VMH, KEGG or MetaCyc, so a group may be only a fragment of its pathway.

1. ATP:pyruvate,orthophosphate phosphotransferase, EC 2.7.9.1
   PPi + AMP + Phosphoenolpyruvate => ATP + Phosphate + Pyruvate + H+  (cytosol)

2. Acetyl-CoA:formate C-acetyltransferase, EC 2.3.1.54
   CoA + Pyruvate => Acetyl-CoA + Formate  (cytosol)

3. Acetyl-CoA hydrolase, EC 3.1.2.1
   H2O + Acetyl-CoA => CoA + Acetate + H+  (cytosol)

4. (S)-Malate:NADP+ oxidoreductase(oxaloacetate-decarboxylating), EC 1.1.1.38, 1.1.1.39, 1.1.1.40, 4.1.1.3
   NAD + L-Malate <=> NADH + CO2 + Pyruvate  (cytosol)

5. (S)-Malate:NADP+ oxidoreductase(oxaloacetate-decarboxylating), EC 1.1.1.38, 1.1.1.39, 1.1.1.40, 4.1.1.3
   NADP + L-Malate <=> NADPH + CO2 + Pyruvate  (cytosol)

6. (R)-Lactate:NAD+ oxidoreductase, EC 1.1.1.28
   NADH + Pyruvate + H+ => NAD + D-Lactate  (cytosol)

7. Oxaloacetate carboxy-lyase, EC 4.1.1.3
   Oxaloacetate + H+ => CO2 + Pyruvate  (cytosol)

8. Acetyl adenylate:CoA ligase (AMP-forming), EC 6.2.1.1
   CoA + Acetyl adenylate => AMP + Acetyl-CoA  (cytosol)

9. Acetate:CoA ligase (AMP-forming), EC 6.2.1.1
   PPi + Acetyl adenylate => ATP + Acetate + H+  (cytosol)

10. S-(2-Hydroxyacyl)glutathione hydrolase, EC 3.1.2.6
   H2O + (R)-S-Lactoylglutathione => GSH + H+ + D-Lactate  (cytosol)

11. NTP:pyruvate O2-phosphotransferase, EC 2.7.1.40
   Phosphoenolpyruvate + NDP => Pyruvate + NTP  (cytosol)

Subsystem: Pyruvate metabolism